Arginine biosynthesis in Geoalkalibacter subterraneus Red1

Genome GCF_000827125.1 (Thermodesulfobacteriota); 11 of 12 orthologous groups present.

- ArgA, N-acetylglutamate synthase (COG1246; EC 2.3.1.1): GSUB_RS02635 (WP_040199067.1, 161 aa), GSUB_RS04480 (WP_040199399.1, 149 aa), GSUB_RS05960 (WP_040199732.1, 277 aa)
- ArgJ, Glutamate N-acetyltransferase (ornithine transacetylase) (COG1364; EC 2.3.1.1;EC 2.3.1.35): GSUB_RS04500 (WP_040199405.1, 399 aa)
- ArgB, N-acetylglutamate kinase (COG0548; EC 2.7.2.8): GSUB_RS03050 (WP_040199141.1, 295 aa)
- ArgC, N-acetyl-gamma-glutamylphosphate reductase (COG0002; EC 1.2.1.38): GSUB_RS10855 (WP_040200798.1, 345 aa)
- ArgD, Acetylornithine aminotransferase (COG4992; EC 2.6.1.11;EC 2.6.1.17): GSUB_RS03045 (WP_040199140.1, 398 aa)
- ArgE, Acetylornithine deacetylase (COG0624; EC 3.5.1.16): GSUB_RS00785 (WP_040198709.1, 378 aa)
- CarA, Carbamoylphosphate synthase small subunit (COG0505; EC 6.3.5.5): GSUB_RS09170 (WP_040200405.1, 375 aa)
- CarB, Carbamoylphosphate synthase large subunit (COG0458; EC 6.3.5.5): GSUB_RS03880 (WP_040199275.1, 1066 aa), GSUB_RS09165 (WP_040200404.1, 1085 aa)
- ArgF, Ornithine carbamoyltransferase (COG0078; EC 2.1.3.3): GSUB_RS03040 (WP_040199139.1, 302 aa)
- ArgG, Argininosuccinate synthase (COG0137; EC 6.3.4.5): GSUB_RS03030 (WP_040199138.1, 406 aa)
- ArgH, Argininosuccinate lyase (COG0165; EC 4.3.2.1): GSUB_RS03015 (WP_040199136.1, 460 aa)
Not found in this genome: ArgD (COG0160)
